# Biosynthesis of unsaturated fatty acids - Klebsiella ornithinolytica S12
KEGG pathway ron01040
Organism: Klebsiella ornithinolytica S12 (Prokaryotes > Bacteria > Enterobacteria > Klebsiella)
Projected from a reference pathway through KEGG orthologs, so not all of it need apply to this organism.
Class: Metabolism > Lipid metabolism

Reactions
- Palmitoyl-CoA => Hexadecanoic acid. Palmitoyl-CoA + H2O <=> CoA + Hexadecanoic acid (R01274, EC 3.1.2.2, 3.1.2.20, 3.1.2.-). Catalysed by acyl-CoA thioesterase I: TE10_08120; acyl-CoA thioesterase II: TE10_07825; acyl-CoA thioesterase: TE10_12340.

Compounds on the reference map, across all species
Palmitoyl-CoA; Arachidonate; Hexadecanoic acid; Stearoyl-CoA; Oleoyl-CoA; (9Z)-Octadecenoic acid; Oleoyl-[acyl-carrier protein]; Octadecanoic acid; Linoleate; Eicosanoyl-CoA; Linoleoyl-CoA; Arachidonyl-CoA; gamma-Linolenoyl-CoA; Dihomo-gamma-linolenate; 8,11,14-Eicosatrienoyl-CoA; Octadecanoyl-[acyl-carrier protein]; Hexadecanoyl-[acp]; Icosanoic acid; (6Z,9Z,12Z)-Octadecatrienoic acid; (9Z,12Z,15Z)-Octadecatrienoic acid; (5Z,8Z,11Z,14Z,17Z)-Icosapentaenoic acid; (4Z,7Z,10Z,13Z,16Z,19Z)-Docosahexaenoic acid; Docosanoic acid; Erucic acid; Tetracosanoic acid; (15Z)-Tetracosenoic acid; Linoleoyl-[acyl-carrier protein]; alpha-Linolenoyl-ACP; (9Z,12Z,15Z)-Octadecatrienoyl-CoA; (6Z,9Z,12Z,15Z)-Octadecatetraenoyl-CoA; (8Z,11Z,14Z,17Z)-Icosatetraenoyl-CoA; (5Z,8Z,11Z,14Z,17Z)-Icosapentaenoyl-CoA; (7Z,10Z,13Z,16Z,19Z)-Docosapentaenoyl-CoA; (9Z,12Z,15Z,18Z,21Z)-Tetracosapentaenoyl-CoA; (6Z,9Z,12Z,15Z,18Z,21Z)-Tetracosahexaenoyl-CoA; (4Z,7Z,10Z,13Z,16Z,19Z)-Docosahexaenoyl-CoA; (7Z,10Z,13Z,16Z)-Docosatetraenoyl-CoA; (9Z,12Z,15Z,18Z)-Tetracosatetraenoyl-CoA; (6Z,9Z,12Z,15Z,18Z)-Tetracosapentaenoyl-CoA; (4Z,7Z,10Z,13Z,16Z)-Docosapentaenoyl-CoA; (11Z,14Z,17Z)-Icosatrienoyl-CoA; (11Z,14Z)-Icosadienoyl-CoA; (7Z,10Z,13Z,16Z,19Z)-Docosapentaenoic acid; Icosatrienoic acid; Icosadienoic acid; Icosenoic acid; Adrenic acid; Docosanoyl-CoA; Tetracosanoyl-CoA; Icosenoyl-CoA; Docosenoyl-CoA; Tetracosenoyl-CoA; (13Z,16Z)-Docosadienoic acid; (13Z,16Z)-Docosadienoyl-CoA; Ximenoyl-CoA; Palmitoleoyl-CoA; Cerotoyl-CoA; Montanoyl-CoA; (6Z,9Z)-Octadecadienoyl-CoA; (8Z,11Z)-Icosadienoyl-CoA; (5Z,8Z,11Z)-Icosatrienoyl-CoA; (7Z,10Z,13Z)-Docosatrienoyl-CoA; Sapienoyl-CoA; cis-Vaccenoyl-CoA; Paullinoyl-CoA; (11Z,14Z,17Z,20Z,23Z)-Hexacosapentaenoyl-CoA; (13Z,16Z,19Z,22Z,25Z)-Octacosapentaenoyl-CoA; (8Z,11Z,14Z,17Z,20Z,23Z)-Hexacosahexaenoyl-CoA; (10Z,13Z,16Z,19Z,22Z,25Z)-Octacosahexaenoyl-CoA; (11Z,14Z,17Z,20Z)-Hexacosatetraenoyl-CoA; (13Z,16Z,19Z,22Z)-Octacosatetraenoyl-CoA; (8Z,11Z,14Z,17Z,20Z)-Hexacosapentaenoyl-CoA; (10Z,13Z,16Z,19Z,22Z)-Octacosapentaenoyl-CoA; (6Z,9Z)-Hexadecadienoyl-CoA
